AGORA2 Lachnospiraceae nov ERR1203964: Citric acid cycle
Organism: Lachnospiraceae nov ERR1203964
5 reactions and 4 genes.
Reactions are grouped by the subsystem they have in other AGORA2 strains.

- 2-Demethylmenaquinol 8 + Fumarate → 2-Demethylmenaquinone 8 + Succinate in the cytoplasm. fumarate reductase (EC 1.3.99.1), no gene assigned.
- Fumarate + Ubiquinol-8 → Ubiquinone-8 + Succinate in the cytoplasm. fumarate reductase (EC 1.3.99.1), no gene assigned.
- Fumarate + H2O ⇌ L-malate in the cytoplasm. Fumarase (EC 4.2.1.2), encoded by ERR1203964.contigs.RAST.CDS.2213 or ERR1203964.contigs.RAST.CDS.2212.
- Citrate + CoA + H+ ⇌ Acetyl-CoA + H2O + Oxaloacetate in the cytoplasm. Oxaloacetate synthase, reversible (EC 2.3.3.1, 2.3.3.3, 4.1.3.7), encoded by ERR1203964.contigs.RAST.CDS.780.
- ATP + Oxaloacetate ⇌ ADP + CO2 + Phosphoenolpyruvate in the cytoplasm. phosphoenolpyruvate carboxykinase (EC 4.1.1.49), encoded by ERR1203964.contigs.RAST.CDS.2992.